Organism: Leptospira alexanderi serovar Manhao 3 str. L 60. Proteins placed by automatic annotation (unreviewed entries).

Sub-pathway: menaquinol from 1,4-dihydroxy-2-naphthoate
Step 2 of 2: demethylmenaquinone methyltransferase (EC 2.1.1.163). Genes: menG (LEP1GSC062_3178, V6I6K7)
  a 2-demethylmenaquinol + S-adenosyl-L-methionine = a menaquinol + S-adenosyl-L-homocysteine + H(+) [RHEA:42640]

Not placed at a step:
Member: cyclic dehypoxanthinyl futalosine synthase (EC 1.21.98.1). Genes: mqnC (LEP1GSC062_1165, V6HZ51)
  dehypoxanthine futalosine + S-adenosyl-L-methionine = cyclic dehypoxanthinylfutalosinate + 5'-deoxyadenosine + L-methionine + H(+) [RHEA:33083]
Member: 5,8-dihydroxy-2-naphthoate synthase (EC 4.1.99.29). Genes: mqnD (LEP1GSC062_4427, V6I1N7)
  cyclic dehypoxanthinylfutalosinate = 1,4-dihydroxy-6-naphthoate + dihydroxyacetone [RHEA:33087]
Member: chorismate dehydratase (EC 4.2.1.151). Genes: mqnA (LEP1GSC062_2750, V6I2U4)
  chorismate = 3-[(1-carboxyvinyl)-oxy]benzoate + H2O [RHEA:40051]

Pathway: menaquinone biosynthesis (quinol/quinone metabolism) in Leptospira alexanderi serovar Manhao 3 str. L 60.
